Glutathione biosynthesis in Hyalangium minutum

Class: Sulfur metabolism. Proteins placed by automatic annotation (unreviewed entries).

Sub-pathway: glutathione from L-cysteine and L-glutamate
Step 2 of 2: glutathione synthase (EC 6.3.2.3). Genes: gshB (DB31_7768, A0A085WLG8)
  gamma-L-glutamyl-L-cysteine + glycine + ATP = glutathione + ADP + phosphate + H(+) [RHEA:13557]
